NAD(+) biosynthesis in Stecheria intestinalis

Class: Cofactor biosynthesis. Proteins placed by automatic annotation (unreviewed entries).

Sub-pathway: nicotinate D-ribonucleotide from nicotinate
Step 1 of 1: nicotinate phosphoribosyltransferase (EC 6.3.4.21). Genes: FYJ51_07815 (A0A7X2NSU6)
  5-phospho-alpha-D-ribose 1-diphosphate + nicotinate + ATP + H2O = nicotinate beta-D-ribonucleotide + ADP + phosphate + diphosphate [RHEA:36163]

Sub-pathway: deamido-NAD(+) from nicotinate D-ribonucleotide
Step 1 of 1: nicotinate-nucleotide adenylyltransferase (EC 2.7.7.18). Genes: nadD (FYJ51_07810, A0A7X2NSM7)
  nicotinate beta-D-ribonucleotide + ATP + H(+) = deamido-NAD(+) + diphosphate [RHEA:22860]

Sub-pathway: NAD(+) from deamido-NAD(+) (L-Gln route)
Step 1 of 1: NAD(+) synthase (glutamine-hydrolyzing) (EC 6.3.5.1). Genes: nadE (FYJ51_07805, A0A7X2NSL2)
  deamido-NAD(+) + L-glutamine + ATP + H2O = L-glutamate + AMP + diphosphate + NAD(+) + H(+) [RHEA:24384]
